Organism: Mus musculus (translated from human by orthology)
Evidence: text mining, prediction, high-throughput screens or automatic expansion of pathway diagrams; not curated as such by hand

Text-mined or predicted regulation:
1. E2f4 (Transcription factor E2F4) regulates transcription of [this gene product] [HTRIdb, PAZAR, DoRothEA confidence D; PMID 17531812]
2. Transcription factors without a cited paper, each regulates transcription of [this gene product]: Arid3a, Atf2, Batf, Bcl11a, Bcl6, Clock, Crem, Ebf1, Irf4, Maf, Mef2a, Mef2c, Nfkb1, Nfkb2, Pax5, Rbpj, Relb, Runx3, Smad1, Tcf3, Znf207 [ReMap, DoRothEA confidence D]; Cebpa, Ctcf, E2f1, Egr1, Esr1, Ets1, Fos, Hnf4a, Stat1, Tal1, Tfap2c, Znf263 [PAZAR, DoRothEA confidence D]; Esr2 [JASPAR, ReMap, DoRothEA confidence C]; Foxa1 [ENCODE-proximal, PAZAR, DoRothEA confidence D]
3. Phosphorylation at Thr48 by Tnni3k [PhosphoNetworks]

Target: Anxa6
Identifier: P14824
Protein name: Annexin A6